Pathway: Glyoxylate and dicarboxylate metabolism - Halomicronema hongdechloris
KEGG pathway hhg00630
Organism: Halomicronema hongdechloris (Prokaryotes > Bacteria > Cyanobacteriota > Halomicronema)
Genes are placed on KEGG's reference pathway by orthology. The organism may not use every step.
Only part of this genome's gene assignments is listed here.
Class: Metabolism > Carbohydrate metabolism

Photorespiration (module M00532, partly present)
(1) D-Ribulose 1,5-bisphosphate => 2-Phosphoglycolate + 3-Phospho-D-glycerate. D-Ribulose 1,5-bisphosphate + Oxygen <=> 3-Phospho-D-glycerate + 2-Phosphoglycolate (R03140, EC 4.1.1.39). Catalysed by ribulose-bisphosphate carboxylase large chain: rbcL (XM38_011320); ribulose-bisphosphate carboxylase small chain: rbcS (XM38_011340).
(2) 2-Phosphoglycolate => Glycolate. 2-Phosphoglycolate + H2O <=> Glycolate + Orthophosphate (R01334, EC 3.1.3.18). Catalysed by phosphoglycolate phosphatase: cbbZ (XM38_029310).
(3) Glycolate + Oxygen <=> Glyoxylate + Hydrogen peroxide (R00475, EC 1.1.3.15). Catalysed by glycolate dehydrogenase FAD-linked subunit: glcD_2 (XM38_040680); glycolate dehydrogenase FAD-binding subunit: glcD_1 (XM38_004860); glycolate dehydrogenase iron-sulfur subunit: lutA (XM38_014080).
(4) Hydrogen peroxide => Oxygen. Reaction R00009.
(5) From the product of step 3: Glyoxylate + L-Glutamate => 2-Oxoglutarate + Glycine. Glycine + 2-Oxoglutarate <=> Glyoxylate + L-Glutamate (R00372, EC 2.6.1.44, 2.6.1.-). Catalysed by alanine-glyoxylate transaminase / serine-glyoxylate transaminase / serine-pyruvate transaminase: XM38_032130; 2-aminoadipate transaminase: XM38_038490.
Alternative to step 5: Glyoxylate => Glycine. L-Alanine + Glyoxylate <=> Pyruvate + Glycine (R00369, EC 2.6.1.44, 2.6.1.-). Catalysed by alanine-glyoxylate transaminase / serine-glyoxylate transaminase / serine-pyruvate transaminase: XM38_032130; 2-aminoadipate transaminase: XM38_038490.
(6) Glycine => L-Serine. 5,10-Methylenetetrahydrofolate + Glycine + H2O <=> Tetrahydrofolate + L-Serine (R00945, EC 2.1.2.1). Catalysed by glycine hydroxymethyltransferase: glyA (XM38_038840).
(7) L-Serine + Glyoxylate <=> Hydroxypyruvate + Glycine (R00588, EC 2.6.1.45). Catalysed by alanine-glyoxylate transaminase / serine-glyoxylate transaminase / serine-pyruvate transaminase: XM38_032130.
(8) Hydroxypyruvate => D-Glycerate. Reaction R01388 or R01392.
(9) D-Glycerate => 3-Phospho-D-glycerate. ATP + D-Glycerate <=> ADP + 3-Phospho-D-glycerate (R01514, EC 2.7.1.31). Catalysed by D-glycerate 3-kinase: udk (XM38_035020).
(10) From the product of step 7: Glycine => Ammonia. Glycine + Tetrahydrofolate + NAD+ <=> 5,10-Methylenetetrahydrofolate + Ammonia + CO2 + NADH + H+ (R01221, EC 1.4.1.27). Catalysed by glycine cleavage system P protein (glycine dehydrogenase): gcvP (XM38_029670); dihydrolipoyl dehydrogenase: XM38_047700; glycine cleavage system T protein (aminomethyltransferase): gcvT_1 (XM38_029650); glycine cleavage system H protein: gcvH (XM38_029660).

Glyoxylate cycle (module M00012, partly present)
(1) Acetyl-CoA + Oxaloacetate <=> Citrate. Citrate + CoA <=> Acetyl-CoA + H2O + Oxaloacetate (R00351, EC 2.3.3.5). Catalysed by 2-methylcitrate synthase: gltA (XM38_009530).
(2) Citrate <=> cis-Aconitate. Citrate <=> cis-Aconitate + H2O (R01325, EC 4.2.1.3). Catalysed by aconitate hydratase A / 2-methylisocitrate dehydratase: acnA (XM38_033780).
(3) cis-Aconitate <=> Isocitrate. Isocitrate <=> cis-Aconitate + H2O (R01900, EC 4.2.1.3). Catalysed by aconitate hydratase A / 2-methylisocitrate dehydratase: acnA.
(4) Isocitrate => Glyoxylate. Reaction R00479.
(5) Acetyl-CoA + Glyoxylate => (S)-Malate. Reaction R00472 or R00473 then R10612.
(6) (S)-Malate <=> Oxaloacetate. (S)-Malate + NAD+ <=> Oxaloacetate + NADH + H+ (R00342, EC 1.1.1.37). Catalysed by malate dehydrogenase: ldh2 (XM38_005140), mdh (XM38_008870).

Further reactions
Glycolate => Glyoxylate. Glycolate + Acceptor <=> Glyoxylate + Reduced acceptor (R00476, EC 1.1.99.14). Catalysed by glycolate dehydrogenase FAD-linked subunit: glcD_2; glycolate dehydrogenase FAD-binding subunit: glcD_1; glycolate dehydrogenase iron-sulfur subunit: lutA.
L-Glutamate => L-Glutamine. ATP + L-Glutamate + Ammonia <=> ADP + Orthophosphate + L-Glutamine (R00253, EC 6.3.1.2). Catalysed by glutamine synthetase: glnA_1 (XM38_027690), glnA_2 (XM38_037380).
L-Glutamine + 2-Oxoglutarate => L-Glutamate. 2 L-Glutamate + 2 Oxidized ferredoxin <=> L-Glutamine + 2-Oxoglutarate + 2 Reduced ferredoxin + 2 H+ (R00021, EC 1.4.7.1). Catalysed by glutamate synthase (ferredoxin): gltS (XM38_009140).
Acetate => Acetyl-CoA. ATP + Acetate + CoA <=> AMP + Diphosphate + Acetyl-CoA (R00235, EC 6.2.1.1). Catalysed by acetyl-CoA synthetase: apnA (XM38_036460).
4-Hydroxy-2-oxoglutarate <=> Pyruvate + Glyoxylate (R00470, EC 4.1.3.42). Catalysed by 2-dehydro-3-deoxyphosphogluconate aldolase / (4S)-4-hydroxy-2-oxoglutarate aldolase: eda (XM38_049820).

Modules complete in this genome
Glycine cleavage system (M00621)
